Organism: Sequoiadendron giganteum
Source: MapMan bin assignment (PLAZA 5.0)

Subgroup 1 (2):
SEGI_26177, SEGI_09923

Subgroup 2 (2):
SEGI_06459, SEGI_20977

Nucleotide exchange factor (2):
SEGI_23001, SEGI_05423

MapMan bin: Protein homeostasis > protein quality control > mitochondrial Hsp70 chaperone system
Identifier: 19.1.3
Parent bin: Protein homeostasis > protein quality control
Child terms with annotated genes: Protein homeostasis > protein quality control > mitochondrial Hsp70 chaperone system > chaperone (mtHsc70) (2); Protein homeostasis > protein quality control > mitochondrial Hsp70 chaperone system > co-chaperone (Hsp40) (2); Protein homeostasis > protein quality control > mitochondrial Hsp70 chaperone system > nucleotide exchange factor (MGE) (2)
